NAD salvage pathway V (PNC V cycle)

Organism: Fragaria vesca subsp. Vesca
Source: Fvesca_vescaCyc enzyme list, placed on PMN pathways by enzyme name (computationally predicted pathway/genome database)

Reactions in order:
1. nicotinamide + H2O => ammonium + nicotinate (EC 3.5.1.19; NICOTINAMID-RXN)
   enzyme: nicotinamidase, encoded by FvH4_5g17380, FvH4_6g05640, FvH4_1g19620
   follows step 5
2. nicotinate + 5-phospho-α-D-ribose 1-diphosphate + ATP + H2O => β-nicotinate D-ribonucleotide + diphosphate + ADP + phosphate (EC 6.3.4.21; NICOTINATEPRIBOSYLTRANS-RXN)
   enzyme: nicotinate phosphoribosyltransferase, encoded by FvH4_1g16212
3. β-nicotinate D-ribonucleotide + ATP + H+ => nicotinate adenine dinucleotide + diphosphate (EC 2.7.7.18; NICONUCADENYLYLTRAN-RXN)
   enzyme: nicotinate-mononucleotide adenylyltransferase, encoded by FvH4_3g11630
4. ATP + nicotinate adenine dinucleotide + L-glutamine + H2O => H+ + L-glutamate + AMP + diphosphate + NAD+ (EC 6.3.5.1; NAD-SYNTH-GLN-RXN)
   enzyme: NAD+ synthetase, glutamine dependent, encoded by FvH4_5g11490
5. a [histone]-N6-acetyl-L-lysine + NAD+ + H2O => a [histone]-L-lysine + 2''-O-acetyl-ADP-ribose + nicotinamide (EC 2.3.1.286; RXN-15025)
   no enzyme is linked to this step in the database

Genes (6): FvH4_5g17380, FvH4_6g05640, FvH4_1g19620, FvH4_1g16212, FvH4_3g11630, FvH4_5g11490

Identifier: PWY3O-4107
Synonyms: Preiss-Handler pathway
Pathway class: NAD Biosynthesis
Linked pathways: β-nicotinate D-ribonucleotide -> NAD de novo biosynthesis II (from tryptophan) -> nicotinate riboside salvage pathway I; nicotinamide -> nicotinamide riboside salvage pathway II; NAD+ -> NAD salvage pathway IV (from nicotinamide riboside)
Evidence in the reference record: computational
References: PMID 11884393

Summary (from the reference record of this pathway):
Nicotinamide adenine dinucleotide (NAD) is an essential cofactor for cellular redox reactions and energy metabolism. NAD also has been shown to be an important substrate in a variety of biological processes, including transcriptional regulation, DNA repair, calcium-dependent signaling pathways, calorie-restriction-mediated life-span extension and age-associated diseases [PMID 12736687, 12648681]. NAD appears to affect these processes by regulating the Sir2p family of NAD-dependent deacetylases (Sirtuins) [PMID 12648681]. 

There are a number of pathways for NAD biosynthesis. In yeast and most other organisms, the two major pathways are de novo synthesis of NAD (the de novo pathway) and regeneration of NAD from its nicotinamide degradation products (the NAD salvage pathway) [PMID 12972620, 12648681]. NAD is synthesized de novo from tryptophan via kynurenine [PMID 12972620]. In this pathway tryptophan is converted to nicotinic acid mononucleotide (NAMN) in 6 enzymatic steps (catalyzed by Bna1-2p, and Bna4-7p) and one non-enzymatic step [PMID 12972620]. At NAMN the de novo pathway converges with the NAD salvage pathway and the last two steps to NAD are shared [PMID 12972620, 12648681]. In the yeast NAD salvage pathway, the vitamin precursors nicotinamide and nicotinic acid are converted to NAMN, the point of convergence with the de novo pathway [PMID 12648681]. The steps from nicotinic acid to NAD were elucidated by Preiss and Handler and are sometimes referred to as the Preiss-Handler pathway [PMID 13416279, 13563526]. Yeast can also import extracellular nicotinic acid into the cell by the permease Tna1p and then convert it into NAD via the Preiss-Handler pathway [PMID 12648681].

There are four additional pathways for synthesizing NAD in yeast: two salvage pathways from the vitamin precursor nicotinamide riboside (NR) and two salvage pathways from nicotinic acid riboside (NaR) [PMID 15137942, 17482543, 17914902]. Three of these salvage pathways converge first with the NAD salvage pathway and then with the de novo pathway, while the fourth, the NR salvage pathway I, is independent of both of these pathways. In the NR salvage pathway I, NR is phosphorylated to nicotinamide mononucleotide by the kinase Nrk1p, and then adenylated to NAD by Nma1p or Nma2p [PMID 15137942]. Bacteria such as Haemophilus influenza that lack the enzymes of the de novo and Preiss-Handler pathway can synthesize NAD from NR and nicotinamide mononucleotide as well [PMID 15137942]. Humans also appear to have this NR salvage pathway [PMID 15137942]. Yeast have a second NR salvage pathway (NR salvage pathway II) that is independent of Nrk1p; in NR salvage pathway II NR is split into a ribosyl product and nicotinamide, which is subsequently converted to NAD via enzymes of the NAD salvage pathway and de novo pathway [PMID 17482543]. The initial steps in the two NaR salvage pathways are similar to those of the NR salvage pathways and are catalyzed by the same enzymes; Nrk1p catalyzes the first step in the NR and NaR salvage pathways I and Urh1p and Pnp1p catalyze the first steps of the NR and NaR salvage pathways II [PMID 17914902].
